Organism: Canis lupus familiaris. Proteins placed by automatic annotation (unreviewed entries).

Member: glucosylceramidase (EC 3.2.1.45); galactosylceramidase (EC 3.2.1.46). Genes: GBA1 (A0A8I3NJQ3)
  a beta-D-glucosyl-(1<->1')-N-acylsphing-4-enine + H2O = an N-acylsphing-4-enine + D-glucose [RHEA:13269]
  a beta-D-glucosyl-(1<->1')-N-acylsphing-4-enine + cholesterol = cholesteryl 3-beta-D-glucoside + an N-acylsphing-4-enine [RHEA:58264]
  a beta-D-galactosyl-(1<->1')-N-acylsphing-4-enine + H2O = D-galactose + an N-acylsphing-4-enine [RHEA:14297]
  cholesteryl 3-beta-D-glucoside + H2O = cholesterol + D-glucose [RHEA:11956]
  1-(beta-D-galactosyl)-N-dodecanoylsphing-4-enine + cholesterol = cholesteryl 3-beta-D-galactoside + N-dodecanoylsphing-4-enine [RHEA:70255]
  a beta-D-galactosyl-(1<->1')-N-acylsphing-4-enine + cholesterol = cholesteryl 3-beta-D-galactoside + an N-acylsphing-4-enine [RHEA:70235]
  beta-D-glucosyl-N-(9Z-octadecenoyl)-sphing-4E-enine + cholesterol = N-(9Z-octadecenoyl)-sphing-4-enine + cholesteryl 3-beta-D-glucoside [RHEA:58324]
  beta-D-glucosyl-N-octanoylsphing-4E-enine + cholesterol = N-octanoylsphing-4-enine + cholesteryl 3-beta-D-glucoside [RHEA:70303]
  beta-D-glucosyl-(1<->1')-N-(15Z-tetracosenoyl)-sphing-4-enine + cholesterol = N-(15Z-tetracosenoyl)-sphing-4-enine + cholesteryl 3-beta-D-glucoside [RHEA:70315]
  beta-D-glucosyl-N-dodecanoylsphing-4-enine + cholesterol = N-dodecanoylsphing-4-enine + cholesteryl 3-beta-D-glucoside [RHEA:70307]
  a beta-D-xylosyl-(1<->1')-N-acylsphing-4-enine + cholesterol = cholesteryl 3-beta-D-xyloside + an N-acylsphing-4-enine [RHEA:70239]
  beta-D-xylosyl-(1<->1')-N-(9Z-octadecenoyl)-sphing-4-enine + cholesterol = cholesteryl 3-beta-D-xyloside + N-(9Z-octadecenoyl)-sphing-4-enine [RHEA:70251]
  beta-D-glucosyl-(1<->1)-N-octadecanoylsphing-4-enine + cholesterol = cholesteryl 3-beta-D-glucoside + N-octadecanoylsphing-4-enine [RHEA:70311]
Member: glucosylceramidase (EC 3.2.1.45); galactosylceramidase (EC 3.2.1.46). Genes: GBA1 (A0A8I3NPS4)
  a beta-D-glucosyl-(1<->1')-N-acylsphing-4-enine + H2O = an N-acylsphing-4-enine + D-glucose [RHEA:13269]
  1-(beta-D-galactosyl)-N-dodecanoylsphing-4-enine + cholesterol = cholesteryl 3-beta-D-galactoside + N-dodecanoylsphing-4-enine [RHEA:70255]
  a beta-D-galactosyl-(1<->1')-N-acylsphing-4-enine + cholesterol = cholesteryl 3-beta-D-galactoside + an N-acylsphing-4-enine [RHEA:70235]
  cholesteryl 3-beta-D-glucoside + H2O = cholesterol + D-glucose [RHEA:11956]
  a beta-D-galactosyl-(1<->1')-N-acylsphing-4-enine + H2O = D-galactose + an N-acylsphing-4-enine [RHEA:14297]
  a beta-D-glucosyl-(1<->1')-N-acylsphing-4-enine + cholesterol = cholesteryl 3-beta-D-glucoside + an N-acylsphing-4-enine [RHEA:58264]
  beta-D-glucosyl-N-(9Z-octadecenoyl)-sphing-4E-enine + cholesterol = N-(9Z-octadecenoyl)-sphing-4-enine + cholesteryl 3-beta-D-glucoside [RHEA:58324]
  beta-D-glucosyl-N-dodecanoylsphing-4-enine + cholesterol = N-dodecanoylsphing-4-enine + cholesteryl 3-beta-D-glucoside [RHEA:70307]
  beta-D-glucosyl-N-octanoylsphing-4E-enine + cholesterol = N-octanoylsphing-4-enine + cholesteryl 3-beta-D-glucoside [RHEA:70303]
  beta-D-glucosyl-(1<->1')-N-(15Z-tetracosenoyl)-sphing-4-enine + cholesterol = N-(15Z-tetracosenoyl)-sphing-4-enine + cholesteryl 3-beta-D-glucoside [RHEA:70315]
  a beta-D-xylosyl-(1<->1')-N-acylsphing-4-enine + cholesterol = cholesteryl 3-beta-D-xyloside + an N-acylsphing-4-enine [RHEA:70239]
  beta-D-xylosyl-(1<->1')-N-(9Z-octadecenoyl)-sphing-4-enine + cholesterol = cholesteryl 3-beta-D-xyloside + N-(9Z-octadecenoyl)-sphing-4-enine [RHEA:70251]
  beta-D-glucosyl-(1<->1)-N-octadecanoylsphing-4-enine + cholesterol = cholesteryl 3-beta-D-glucoside + N-octadecanoylsphing-4-enine [RHEA:70311]
Member: ferredoxin--NAD(P)(+) reductase (naphthalene dioxygenase ferredoxin-specific) (EC 1.18.1.7); ferredoxin--NADP(+) reductase (EC 1.18.1.2); adrenodoxin-NADP(+) reductase (EC 1.18.1.6). Genes: FDXR (A0A8I3P171)
  2 reduced [2Fe-2S]-[ferredoxin] + NADP(+) + H(+) = 2 oxidized [2Fe-2S]-[ferredoxin] + NADPH [RHEA:20125]
  2 reduced [adrenodoxin] + NADP(+) + H(+) = 2 oxidized [adrenodoxin] + NADPH [RHEA:42312]
Member: cholesterol monooxygenase (side-chain-cleaving) (EC 1.14.15.6). Genes: CYP11A1 (A0A8I3Q5Q4)
  6 reduced [adrenodoxin] + cholesterol + 3 O2 + 6 H(+) = 4-methylpentanal + pregnenolone + 6 oxidized [adrenodoxin] + 4 H2O [RHEA:35739]
  (20R,22R)-20,22-dihydroxycholesterol + 2 reduced [adrenodoxin] + O2 + 2 H(+) = 4-methylpentanal + pregnenolone + 2 oxidized [adrenodoxin] + 2 H2O [RHEA:34343]
  2 reduced [adrenodoxin] + cholesterol + O2 + 2 H(+) = (22R)-hydroxycholesterol + 2 oxidized [adrenodoxin] + H2O [RHEA:34335]
Member. Genes: StAR (A5A394), STAR (A0A8I3NR83)
  cholesterol(in) = cholesterol(out) [RHEA:39747]
Member: adrenodoxin-NADP(+) reductase (EC 1.18.1.6). Genes: FDXR (A0A8I3NRK4)
  2 reduced [adrenodoxin] + NADP(+) + H(+) = 2 oxidized [adrenodoxin] + NADPH [RHEA:42312]
Member: adrenodoxin-NADP(+) reductase (EC 1.18.1.6); ferredoxin--NAD(P)(+) reductase (naphthalene dioxygenase ferredoxin-specific) (EC 1.18.1.7); ferredoxin--NADP(+) reductase (EC 1.18.1.2). Genes: FDXR (A0A8I3P5U4)
  2 reduced [adrenodoxin] + NADP(+) + H(+) = 2 oxidized [adrenodoxin] + NADPH [RHEA:42312]
  2 reduced [2Fe-2S]-[ferredoxin] + NADP(+) + H(+) = 2 oxidized [2Fe-2S]-[ferredoxin] + NADPH [RHEA:20125]
Other members. Genes: STAR (A0A8I3NDR0)

Pathway: cholesterol metabolism (steroid metabolism) in Canis lupus familiaris.
